Organism: Gossypium anomalum. Proteins placed by automatic annotation (unreviewed entries).

Member: gluconokinase (EC 2.7.1.12). Genes: CXB51_027862 (A0A8J6CPU3)
  D-gluconate + ATP = 6-phospho-D-gluconate + ADP + H(+) [RHEA:19433]

Pathway: D-gluconate degradation (carbohydrate acid metabolism) in Gossypium anomalum.
